One subsystem of KBase model GCF_000023965.1, a genome-scale metabolic model of Halomicrobium mukohataei DSM 12286: 4 reactions and 6 genes.
The model file names no subsystems; reactions are grouped by the subsystem or pathway that their identifiers have in BiGG, VMH, KEGG or MetaCyc, so a group may be only a fragment of its pathway.

- NAD + Glycerol ⇌ NADH + H+ + Glycerone in the cytosol. glycerol:NAD+ 2-oxidoreductase (EC 1.1.1.6), encoded by HMUK_RS11680 and HMUK_RS04890.
- ATP + Glycerol ⇌ ADP + H+ + Glycerol-3-phosphate in the cytosol. ATP:glycerol 3-phosphotransferase (EC 2.7.1.30), encoded by glpK.
- NAD + Glycerol ⇌ NADH + H+ + D-Glyceraldehyde in the cytosol. Glycerol:NAD+ oxidoreductase (EC 1.1.1.-, 1.1.1.1, 1.1.1.21), encoded by HMUK_RS11770 and HMUK_RS06685.
- H2O + NAD + D-Glyceraldehyde → NADH + 2 H+ + Glycerate in the cytosol. D-Glyceraldehyde:NAD+ oxidoreductase (EC 1.2.1.3), encoded by HMUK_RS06320.

Genes: HMUK_RS11680, HMUK_RS04890, glpK, HMUK_RS11770, HMUK_RS06685, HMUK_RS06320

Subsystem: Glycerolipid metabolism